Ligand: INHBC
Organism: Sus scrofa

Receptors in cell-cell communication lists:
- ACVR1C: listed by ConnectomeDB2025; inferred from the human pair; PMID 35736809, 39283655
- ACVR2A: listed by ConnectomeDB2025; inferred from the human pair; PMID 25180271
- ACVR2B (Activin receptor type-2B): listed by ConnectomeDB2025; inferred from the human pair; PMID 25180271